One subsystem of EMBL GEMs Mycobacterium parmense DSM 44553, a genome-scale metabolic model of Mycobacterium parmense DSM 44553: 6 reactions and 5 genes.
The model file names no subsystems; reactions are grouped by the subsystem or pathway that their identifiers have in BiGG, VMH, KEGG or MetaCyc, so a group may be only a fragment of its pathway.

1. Vanillateoxygen oxidoreductase  demethylating, EC 1.14.13.82
   H+ + NADH + O2 + Vanillate => Formaldehyde + H2O + NAD+ + 3,4-Dihydroxybenzoate  (cytosol)
   Genes: WP_085267958.1 and WP_085271862.1

2. Protocatechuate 3 4 dioxygenase, EC 1.13.11.3
   O2 + 3,4-Dihydroxybenzoate => 2 H+ + Cis,cis-Butadiene-1,2,4-tricarboxylate  (cytosol)

3. MUCCY kt, EC 5.5.1.2
   H+ + Cis,cis-Butadiene-1,2,4-tricarboxylate => 4-Carboxymuconolactone  (cytosol)

4. 4CMLCL kt, EC 4.1.1.44
   H+ + 4-Carboxymuconolactone => CO2 + 5-Oxo-4,5-dihydrofuran-2-acetate  (cytosol)
   Genes: WP_085269374.1

5. 3-oxoadipate enol-lactone hydrolase, EC 3.1.1.24
   H2O + 5-Oxo-4,5-dihydrofuran-2-acetate => H+ + 3-Oxoadipate  (cytosol)
   Genes: WP_033721570.1 or WP_085271899.1

6. 3-oxoadipate CoA-transferase, EC 2.8.3.6
   Succinyl-CoA + 3-Oxoadipate => 3-Oxoadipyl-CoA + Succinate  (cytosol)

Subsystem: Aromatic Compounds Degradation, B Ketoadipate pathway